One carbon pool by folate - Paenibacillus sophorae
KEGG pathway psop00670
Organism: Paenibacillus sophorae (Prokaryotes > Bacteria > Bacilli > Paenibacillus)
Projected from a reference pathway through KEGG orthologs, so not all of it need apply to this organism.
Class: Metabolism > Metabolism of cofactors and vitamins

## C1-unit interconversion, prokaryotes (module M00140, complete in this genome)
Step 1: Tetrahydrofolate <=> 5,10-Methylenetetrahydrofolate. 5,10-Methylenetetrahydrofolate + Glycine + H2O <=> Tetrahydrofolate + L-Serine (R00945, EC 2.1.2.1). Catalysed by glycine hydroxymethyltransferase: KP014_01095.
Step 2: 5,10-Methylenetetrahydrofolate <=> 5,10-Methenyltetrahydrofolate. 5,10-Methylenetetrahydrofolate + NADP+ <=> 5,10-Methenyltetrahydrofolate + NADPH (R01220, EC 1.5.1.5). Catalysed by methylenetetrahydrofolate dehydrogenase (NADP+) / methenyltetrahydrofolate cyclohydrolase: KP014_20985, folD (KP014_23030).
Step 3: 5,10-Methenyltetrahydrofolate <=> 10-Formyltetrahydrofolate. 5,10-Methenyltetrahydrofolate + H2O <=> 10-Formyltetrahydrofolate + H+ (R01655, EC 3.5.4.9). Catalysed by methylenetetrahydrofolate dehydrogenase (NADP+) / methenyltetrahydrofolate cyclohydrolase: KP014_20985, folD.
Step 4: 10-Formyltetrahydrofolate <=> Tetrahydrofolate. Tetrahydrofolate + Formate + ATP <=> ADP + Orthophosphate + 10-Formyltetrahydrofolate (R00943, EC 6.3.4.3). Catalysed by formate--tetrahydrofolate ligase: KP014_01275.

## Further reactions
5-Methyltetrahydrofolate <=> Tetrahydrofolate. 5-Methyltetrahydrofolate + L-Homocysteine <=> Tetrahydrofolate + L-Methionine (R00946, EC 2.1.1.13). Catalysed by 5-methyltetrahydrofolate--homocysteine methyltransferase: metH (KP014_19095); methionine synthase / methylenetetrahydrofolate reductase (NADH): KP014_15930.
Tetrahydrofolate <=> 5,10-Methylenetetrahydrofolate. [Protein]-S8-aminomethyldihydrolipoyllysine + Tetrahydrofolate <=> Dihydrolipoylprotein + 5,10-Methylenetetrahydrofolate + Ammonia (R04125, EC 2.1.2.10). Catalysed by glycine cleavage system T protein (aminomethyltransferase): gcvT (KP014_00645).
5,10-Methylenetetrahydrofolate <=> Dihydrofolate. dUMP + 5,10-Methylenetetrahydrofolate <=> Dihydrofolate + dTMP (R02101, EC 2.1.1.45). Catalysed by thymidylate synthase: KP014_20105, thyA (KP014_18990).
Dihydrofolate <=> Tetrahydrofolate. Tetrahydrofolate + NAD+ <=> Dihydrofolate + NADH + H+ (R00936, EC 1.5.1.3). Catalysed by dihydrofolate reductase: KP014_20100, KP014_18985.
Dihydrofolate <=> Tetrahydrofolate. Tetrahydrofolate + NADP+ <=> Dihydrofolate + NADPH + H+ (R00939, EC 1.5.1.3). Catalysed by dihydrofolate reductase: KP014_20100, KP014_18985.
5,10-Methylenetetrahydrofolate <=> Tetrahydrofolate. 5,10-Methylenetetrahydrofolate + dUMP + NADPH + H+ <=> Tetrahydrofolate + dTMP + NADP+ (R06613, EC 2.1.1.148). Catalysed by thymidylate synthase (FAD): thyX (KP014_02735).
5,10-Methylenetetrahydrofolate => 5-Methyltetrahydrofolate. 5-Methyltetrahydrofolate + NAD+ <=> 5,10-Methylenetetrahydrofolate + NADH + H+ (R07168, EC 1.5.1.54). Catalysed by methionine synthase / methylenetetrahydrofolate reductase (NADH): KP014_15930.
5,10-Methenyltetrahydrofolate => Folinic acid. Folinic acid <=> 5,10-Methenyltetrahydrofolate + H2O (R02300, EC 2.1.2.10). Catalysed by glycine cleavage system T protein (aminomethyltransferase): gcvT.
Folinic acid => 5,10-Methenyltetrahydrofolate. ATP + Folinic acid + H+ <=> ADP + Orthophosphate + 5,10-Methenyltetrahydrofolate (R02301, EC 6.3.3.2). Catalysed by 5-formyltetrahydrofolate cyclo-ligase: KP014_08555.
5,10-Methenyltetrahydrofolate => Tetrahydrofolate. 5'-Phosphoribosylglycinamide + 5,10-Methenyltetrahydrofolate + H2O <=> 5'-Phosphoribosyl-N-formylglycinamide + Tetrahydrofolate (R04326, EC 2.1.2.2). Catalysed by phosphoribosylglycinamide formyltransferase 1: purN (KP014_06780).
10-Formyltetrahydrofolate => Tetrahydrofolate. 10-Formyltetrahydrofolate + H2O <=> Formate + Tetrahydrofolate (R00944, EC 3.5.1.10). Catalysed by formyltetrahydrofolate deformylase: purU (KP014_09870).
10-Formyltetrahydrofolate => Tetrahydrofolate. L-Methionyl-tRNA + 10-Formyltetrahydrofolate <=> Tetrahydrofolate + N-Formylmethionyl-tRNA (R03940, EC 2.1.2.9). Catalysed by methionyl-tRNA formyltransferase: fmt (KP014_15970).
10-Formyltetrahydrofolate <=> Tetrahydrofolate. 10-Formyltetrahydrofolate + 5'-Phosphoribosylglycinamide <=> Tetrahydrofolate + 5'-Phosphoribosyl-N-formylglycinamide (R04325, EC 2.1.2.2). Catalysed by phosphoribosylglycinamide formyltransferase 1: purN.
10-Formyltetrahydrofolate <=> Tetrahydrofolate. 10-Formyltetrahydrofolate + 1-(5'-Phosphoribosyl)-5-amino-4-imidazolecarboxamide <=> Tetrahydrofolate + 1-(5'-Phosphoribosyl)-5-formamido-4-imidazolecarboxamide (R04560, EC 2.1.2.3). Catalysed by phosphoribosylaminoimidazolecarboxamide formyltransferase / IMP cyclohydrolase: purH (KP014_06785), KP014_14645.
Folate => Tetrahydrofolate. Tetrahydrofolate + 2 NAD+ <=> Folate + 2 NADH + 2 H+ (R00937, EC 1.5.1.3). Catalysed by dihydrofolate reductase: KP014_20100, KP014_18985.
Folate => Tetrahydrofolate. Tetrahydrofolate + 2 NADP+ <=> Folate + 2 NADPH + 2 H+ (R00940, EC 1.5.1.3). Catalysed by dihydrofolate reductase: KP014_20100, KP014_18985.
Folate <=> Dihydrofolate. Dihydrofolate + NAD+ <=> Folate + NADH + H+ (R02235, EC 1.5.1.3). Catalysed by dihydrofolate reductase: KP014_20100, KP014_18985.
Folate <=> Dihydrofolate. Dihydrofolate + NADP+ <=> Folate + NADPH + H+ (R02236, EC 1.5.1.3). Catalysed by dihydrofolate reductase: KP014_20100, KP014_18985.

## Modules complete in this genome
Tetrahydrofolate biosynthesis, GTP => THF (M00126)
C1-unit interconversion, prokaryotes (M00140)
Glycine cleavage system (M00621)
